A KEGG organism pathway
Organism: Lytechinus pictus (painted urchin) (Eukaryotes > Animals > other Deuterostomes > Echinoderms)
Projected from a reference pathway through KEGG orthologs, so not all of it need apply to this organism.

[Interactions and regulation (reference wiring, genes placed by orthology)]
- 129256865 [CUBN] binds 129264811 [AMN].
- Cyanocobalamin/Methylcobalamin/Cobamide coenzyme binds 129256865 [CUBN].
- Cyanocobalamin/Methylcobalamin/Cobamide coenzyme binds 129271564 [MMACHC].

[Genes]
- 129256865: cubilin-like [K14616]
- 129264811: protein amnionless-like [K18259]
- 129280099: probable lysosomal cobalamin transporter [K14617]
- 129262951: LOW QUALITY PROTEIN: lysosomal cobalamin transporter ABCD4-like [K05678; EC 7.6.2.8]
- 129262976: lysosomal cobalamin transporter ABCD4-like [K05678; EC 7.6.2.8]
- 129271564: cyanocobalamin reductase / alkylcobalamin dealkylase-like [K14618; EC 1.16.1.6, 2.5.1.151]
- 129279081: thiamine transporter 2-like [K14610]
- 129253958: solute carrier family 52, riboflavin transporter, member 3-A-like [K14620]
- 129253959: solute carrier family 52, riboflavin transporter, member 3-A-like [K14620]
- 129260031: solute carrier family 52, riboflavin transporter, member 3-like [K14620]
- 129269566: solute carrier family 52, riboflavin transporter, member 3-like [K14620]
- 129270455: riboflavin transporter 2-like [K14620]
- 129269525: pantetheinase-like [K01435; EC 3.5.1.12]
- 129256219: sodium-dependent multivitamin transporter-like [K14386]
- 129257674: sodium-dependent multivitamin transporter-like [K14386]
- 129269193: sodium-dependent multivitamin transporter-like [K14386]
- 129270273: sodium-dependent multivitamin transporter-like [K14386]
- 129274056: sodium/iodide cotransporter-like [K14386]
- 129280894: sodium-coupled monocarboxylate transporter 2-like [K14386]
- 129256889: solute carrier family 23 member 2-like [K14611]
- 129261446: solute carrier family 23 member 1-like [K14611]
- 129271113: solute carrier family 23 member 1-like [K14611]
- 129271620: solute carrier family 23 member 1-like [K14611]
- 129271680: solute carrier family 23 member 1-like [K14611]
- 129272071: solute carrier family 23 member 1-like [K14611]
- 129274603: solute carrier family 23 member 1-like [K14611]
- 129275102: LOW QUALITY PROTEIN: solute carrier family 23 member 1-like [K14611]
- 129278341: solute carrier family 23 member 1-like [K14611]
- 129278342: solute carrier family 23 member 1-like [K14611]
- 129261389: glutamate carboxypeptidase 2-like [K14592; EC 3.4.17.21]
- 129262798: proton-coupled folate transporter-like [K14613]
- 129263054: proton-coupled folate transporter-like [K14613]
- 129263299: proton-coupled folate transporter-like [K14613]
- 129263663: proton-coupled folate transporter-like [K14613]
- 129263759: proton-coupled folate transporter-like [K14613]
- 129263838: proton-coupled folate transporter-like [K14613]
- 129263840: proton-coupled folate transporter-like [K14613]
- 129265080: proton-coupled folate transporter-like [K14613]
- 129265082: proton-coupled folate transporter-like [K14613]
- 129265187: proton-coupled folate transporter-like [K14613]
- 129267647: proton-coupled folate transporter-like [K14613]
- 129268203: proton-coupled folate transporter-like [K14613]
- 129268769: proton-coupled folate transporter-like [K14613]
- 129282215: proton-coupled folate transporter-like [K14613]
- 129265502: scavenger receptor class B member 1-like [K13885]
- 129280325: scavenger receptor class B member 1-like [K13885]
- 129280336: scavenger receptor class B member 1-like [K13885]
- 129261618: pancreatic lipase-related protein 2-like [K14073; EC 3.1.1.3]
- 129271428: pancreatic triacylglycerol lipase-like [K14073; EC 3.1.1.3]
- 129272486: pancreatic lipase-related protein 2-like [K14073; EC 3.1.1.3]
- 129272522: pancreatic triacylglycerol lipase-like [K14073; EC 3.1.1.3]
- 129272853: pancreatic triacylglycerol lipase-like [K14073; EC 3.1.1.3]
- 129272854: pancreatic lipase-related protein 2-like [K14073; EC 3.1.1.3]
- 129272861: pancreatic lipase-related protein 2-like [K14073; EC 3.1.1.3]
- 129272862: pancreatic lipase-related protein 2-like [K14073; EC 3.1.1.3]
- 129273005: pancreatic lipase-related protein 2-like [K14073; EC 3.1.1.3]
- 129273007: pancreatic lipase-related protein 2-like [K14073; EC 3.1.1.3]
- 129273008: pancreatic triacylglycerol lipase-like [K14073; EC 3.1.1.3]
- 129278014: pancreatic triacylglycerol lipase-like [K14073; EC 3.1.1.3]
- 129278656: pancreatic lipase-related protein 2-like [K14073; EC 3.1.1.3]
- 129280616: pancreatic triacylglycerol lipase-like [K14073; EC 3.1.1.3]
- 129270762: apolipoprotein B-100-like [K14462]

Name of this pathway: Vitamin digestion and absorption - Lytechinus pictus (painted urchin)
KEGG pathway lpic04977
Class: Organismal Systems > Digestive system
